One subsystem of EMBL GEMs Nafulsella turpanensis ZLM 10, a genome-scale metabolic model of Nafulsella turpanensis ZLM 10: 72 reactions and 18 genes.
The model file names no subsystems; reactions are grouped by the subsystem or pathway that their identifiers have in BiGG, VMH, KEGG or MetaCyc, so a group may be only a fragment of its pathway.

reaction | equation | compartment | EC | gene rule | PMID
2-Acyl-sn-glycero-3-phosphoglycerol (n-C12:0) transporter via facilitated diffusion (periplasm) | 2-Acyl-sn-glycero-3-phosphoglycerol (n-C12:0) [periplasm] -> 2-Acyl-sn-glycero-3-phosphoglycerol (n-C12:0) [cytosol] | several | - | - | -
4 hydroxyphenylacetate transport in via proton symport periplasm | H+ [periplasm] + 4-Hydroxyphenylacetate [periplasm] -> H+ [cytosol] + 4-Hydroxyphenylacetate [cytosol] | several | - | - | -
Acetoacetate transport via proton symport  (periplasm) | Acetoacetate [periplasm] + H+ [periplasm] <-> Acetoacetate [cytosol] + H+ [cytosol] | several | - | WP_017733660.1 | -
Acetate reversible transport via proton symport (periplasm) | Acetate [periplasm] + H+ [periplasm] <-> Acetate [cytosol] + H+ [cytosol] | several | - | WP_017733766.1 | -
D-alanyl-D-alanine (DalaDala) transport via ABC system (periplasm) | ATP [cytosol] + H2O [cytosol] + D-Alanyl-D-alanine [periplasm] -> ADP [cytosol] + D-Alanyl-D-alanine [cytosol] + H+ [cytosol] + Phosphate [cytosol] | several | - | - | -
Aspartate transport via proton symport (2 H) (periplasm) | L-Aspartate [periplasm] + 2 H+ [periplasm] -> L-Aspartate [cytosol] + 2 H+ [cytosol] | several | - | WP_017733766.1 | -
L-aspartate transport in via proton symport (periplasm) | L-Aspartate [periplasm] + H+ [periplasm] -> L-Aspartate [cytosol] + H+ [cytosol] | several | - | WP_017733766.1 | -
Butyrate transport via proton symport, reversible (periplasm) | Butyrate (n-C4:0) [periplasm] + H+ [periplasm] <-> Butyrate (n-C4:0) [cytosol] + H+ [cytosol] | several | - | WP_017733660.1 | -
Benzoate transport in via proton symport (periplasm) | H+ [periplasm] + Benzoate [periplasm] -> H+ [cytosol] + Benzoate [cytosol] | several | - | WP_017733766.1 | -
L-Cysteinylglycine (Cys-Gly) transport via ABC system (periplasm) | ATP [cytosol] + H2O [cytosol] + Cys-Gly [periplasm] -> ADP [cytosol] + Cys-Gly [cytosol] + H+ [cytosol] + Phosphate [cytosol] | several | - | - | -
CO2 transporter via diffusion (periplasm) | CO2 [periplasm] <-> CO2 [cytosol] | several | - | none (spontaneous) | -
D-arabinose transport via proton antiport (periplasm) | H+ [periplasm] + D Arabinose [cytosol] -> H+ [cytosol] + D Arabinose [periplasm] | several | - | WP_017730470.1 | -
Ethanol reversible transport via diffusion (periplasm) | Ethanol [periplasm] <-> Ethanol [cytosol] | several | - | none (spontaneous) | -
Fatty-acid--CoA ligase (isobutanoate transport via vectoral Co-A coupling) | ATP [cytosol] + Coenzyme A [cytosol] + H+ [periplasm] + Isobutyrate [periplasm] -> AMP [cytosol] + H+ [cytosol] + Diphosphate [cytosol] + Isobutyryl-CoA [cytosol] | several | - | - | -
Enterochelin transport2 via ABC system periplasm | ATP [cytosol] + Enterochelin [cytosol] + H2O [cytosol] -> ADP [cytosol] + H+ [cytosol] + Phosphate [cytosol] + Enterochelin [periplasm] | several | - | WP_017733342.1 | -
Fumarate transport via proton symport (2 H) (periplasm) | Fumarate [periplasm] + 2 H+ [periplasm] -> Fumarate [cytosol] + 2 H+ [cytosol] | several | - | WP_017733766.1 | -
Sn-glycerol-3-phosphoglycerol transport via ABC system (periplasm) | ATP [cytosol] + H2O [cytosol] + Glycerophosphoglycerol [periplasm] -> ADP [cytosol] + Glycerophosphoglycerol [cytosol] + H+ [cytosol] + Phosphate [cytosol] | several | - | - | -
D-galacturonate transport via proton symport, reversible (periplasm) | D-Galacturonate [periplasm] + H+ [periplasm] <-> D-Galacturonate [cytosol] + H+ [cytosol] | several | - | WP_017733759.1 | -
D-gluconate transport via proton symport, reversible (periplasm) | D-Gluconate [periplasm] + H+ [periplasm] <-> D-Gluconate [cytosol] + H+ [cytosol] | several | - | - | -
D-glucuronate transport via proton symport, reversible (periplasm) | D-Glucuronate [periplasm] + H+ [periplasm] <-> D-Glucuronate [cytosol] + H+ [cytosol] | several | - | WP_017733759.1 | -
L-glutamate transport via proton symport, reversible (periplasm) | L-Glutamate [periplasm] + H+ [periplasm] <-> L-Glutamate [cytosol] + H+ [cytosol] | several | - | WP_017733766.1 | -
Glycerol-3-phosphate : phosphate antiporter (periplasm) | Phosphate [cytosol] + Glycerol 3-phosphate [periplasm] -> Glycerol 3-phosphate [cytosol] + Phosphate [periplasm] | several | - | - | -
Glycerol transport via channel (periplasm) | Glycerol [cytosol] <-> Glycerol [periplasm] | several | - | none (spontaneous) | -
Reduced glutathione via ABC system (periplasm) | ATP [cytosol] + H2O [cytosol] + Reduced glutathione [periplasm] -> ADP [cytosol] + Reduced glutathione [cytosol] + H+ [cytosol] + Phosphate [cytosol] | several | - | WP_017730087.1 and WP_017732029.1 and WP_017732579.1 and WP_017732898.1 | -
H2O transport via diffusion (periplasm) | H2O [periplasm] <-> H2O [cytosol] | several | - | none (spontaneous) | -
Hexanoate transport via proton symport, reversible (periplasm) | H+ [periplasm] + Hexanoate (n-C6:0) [periplasm] <-> H+ [cytosol] + Hexanoate (n-C6:0) [cytosol] | several | - | WP_017733660.1 | -
L-isoleucine reversible transport via proton symport (periplasm) | H+ [periplasm] + L-Isoleucine [periplasm] <-> H+ [cytosol] + L-Isoleucine [cytosol] | several | - | - | -
KDO(2)-lipid IV A transport via ABC system (periplasm) | ATP [cytosol] + H2O [cytosol] + KDO(2)-lipid IV(A) [cytosol] -> ADP [cytosol] + H+ [cytosol] + Phosphate [cytosol] + KDO(2)-lipid IV(A) [periplasm] | several | - | WP_017731307.1 or WP_017733838.1 | -
Malate transport via proton symport (2 H) (periplasm) | 2 H+ [periplasm] + L-Malate [periplasm] -> 2 H+ [cytosol] + L-Malate [cytosol] | several | - | WP_017733766.1 | -
Methanol reversible transport via diffusion (periplasm) | Methanol [periplasm] <-> Methanol [cytosol] | several | - | none (spontaneous) | -
Nitrate transport in via proton symport (periplasm) | H+ [periplasm] + Nitrate [periplasm] -> H+ [cytosol] + Nitrate [cytosol] | several | - | WP_017732677.1 | -
Oxaloacetate transport via proton symport 2 H  periplasm | 2 H+ [periplasm] + Oxaloacetate [periplasm] -> 2 H+ [cytosol] + Oxaloacetate [cytosol] | several | - | WP_017733766.1 | -
Orotate transport via proton symport (2 H) (periplasm) | 2 H+ [periplasm] + Orotate [periplasm] -> 2 H+ [cytosol] + Orotate [cytosol] | several | - | WP_017733766.1 | -
Oxalate:Formate antiporter (periplasm) | Formate [cytosol] + Oxalate [periplasm] <-> Oxalate [cytosol] + Formate [periplasm] | several | - | WP_017733685.1 | -
Phosphatidate transport via ABC system (n-C12:0, periplasm) | ATP [cytosol] + H2O [cytosol] + 1,2-didodecanoyl-sn-glycerol 3-phosphate [cytosol] -> ADP [cytosol] + H+ [cytosol] + Phosphate [cytosol] + 1,2-didodecanoyl-sn-glycerol 3-phosphate [periplasm] | several | - | WP_017731307.1 or WP_017733838.1 | -
Phosphatidate transport via ABC system (n-C14:0, periplasm) | ATP [cytosol] + H2O [cytosol] + 1,2-ditetradecanoyl-sn-glycerol 3-phosphate [cytosol] -> ADP [cytosol] + H+ [cytosol] + Phosphate [cytosol] + 1,2-ditetradecanoyl-sn-glycerol 3-phosphate [periplasm] | several | - | WP_017731307.1 or WP_017733838.1 | -
Phosphatidate transport via ABC system (n-C14:1, periplasm) | ATP [cytosol] + H2O [cytosol] + 1,2-ditetradec-7-enoyl-sn-glycerol 3-phosphate [cytosol] -> ADP [cytosol] + H+ [cytosol] + Phosphate [cytosol] + 1,2-ditetradec-7-enoyl-sn-glycerol 3-phosphate [periplasm] | several | - | WP_017731307.1 or WP_017733838.1 | -
Phosphatidate transport via ABC system (n-C16:0, periplasm) | ATP [cytosol] + H2O [cytosol] + 1,2-dihexadecanoyl-sn-glycerol 3-phosphate [cytosol] -> ADP [cytosol] + H+ [cytosol] + Phosphate [cytosol] + 1,2-dihexadecanoyl-sn-glycerol 3-phosphate [periplasm] | several | - | WP_017731307.1 or WP_017733838.1 | -
Phosphatidate transport via ABC system (n-C16:1, periplasm) | ATP [cytosol] + H2O [cytosol] + 1,2-dihexadec-9-enoyl-sn-glycerol 3-phosphate [cytosol] -> ADP [cytosol] + H+ [cytosol] + Phosphate [cytosol] + 1,2-dihexadec-9-enoyl-sn-glycerol 3-phosphate [periplasm] | several | - | WP_017731307.1 or WP_017733838.1 | -
Phosphatidate transport via ABC system (n-C18:0, periplasm) | ATP [cytosol] + H2O [cytosol] + 1,2-dioctadecanoyl-sn-glycerol 3-phosphate [cytosol] -> ADP [cytosol] + H+ [cytosol] + Phosphate [cytosol] + 1,2-dioctadecanoyl-sn-glycerol 3-phosphate [periplasm] | several | - | WP_017731307.1 or WP_017733838.1 | -
Phosphatidate transport via ABC system (n-C18:1, periplasm) | ATP [cytosol] + H2O [cytosol] + 1,2-dioctadec-11-enoyl-sn-glycerol 3-phosphate [cytosol] -> ADP [cytosol] + H+ [cytosol] + Phosphate [cytosol] + 1,2-dioctadec-11-enoyl-sn-glycerol 3-phosphate [periplasm] | several | - | WP_017731307.1 or WP_017733838.1 | -
Phenylacetic acid transport via sodium symport MSF | Sodium [periplasm] + Phenylacetic acid [periplasm] <-> Sodium [cytosol] + Phenylacetic acid [cytosol] | several | - | - | -
Phosphatidylethanolamine transport via ABC system (n-C12:0, periplasm) | ATP [cytosol] + H2O [cytosol] + Phosphatidylethanolamine (didodecanoyl, n-C12:0) [cytosol] -> ADP [cytosol] + H+ [cytosol] + Phosphate [cytosol] + Phosphatidylethanolamine (didodecanoyl, n-C12:0) [periplasm] | several | - | WP_017731307.1 or WP_017733838.1 | -
Phosphatidylethanolamine transport via ABC system (n-C14:0, periplasm) | ATP [cytosol] + H2O [cytosol] + Phosphatidylethanolamine (ditetradecanoyl, n-C14:0) [cytosol] -> ADP [cytosol] + H+ [cytosol] + Phosphate [cytosol] + Phosphatidylethanolamine (ditetradecanoyl, n-C14:0) [periplasm] | several | - | WP_017731307.1 or WP_017733838.1 | -
Phosphatidylethanolamine transport via ABC system (n-C14:1, periplasm) | ATP [cytosol] + H2O [cytosol] + Phosphatidylethanolamine (ditetradec-7-enoyl, n-C14:1) [cytosol] -> ADP [cytosol] + H+ [cytosol] + Phosphate [cytosol] + Phosphatidylethanolamine (ditetradec-7-enoyl, n-C14:1) [periplasm] | several | - | WP_017731307.1 or WP_017733838.1 | -
Phosphatidylethanolamine transport via ABC system (n-C16:0, periplasm) | ATP [cytosol] + H2O [cytosol] + Phosphatidylethanolamine (dihexadecanoyl, n-C16:0) [cytosol] -> ADP [cytosol] + H+ [cytosol] + Phosphate [cytosol] + Phosphatidylethanolamine (dihexadecanoyl, n-C16:0) [periplasm] | several | - | WP_017731307.1 or WP_017733838.1 | -
Phosphatidylethanolamine transport via ABC system (n-C16:1, periplasm) | ATP [cytosol] + H2O [cytosol] + Phosphatidylethanolamine (dihexadec-9enoyl, n-C16:1) [cytosol] -> ADP [cytosol] + H+ [cytosol] + Phosphate [cytosol] + Phosphatidylethanolamine (dihexadec-9enoyl, n-C16:1) [periplasm] | several | - | WP_017731307.1 or WP_017733838.1 | -
Phosphatidylethanolamine transport via ABC system (n-C18:0, periplasm) | ATP [cytosol] + H2O [cytosol] + Phosphatidylethanolamine (dioctadecanoyl, n-C18:0) [cytosol] -> ADP [cytosol] + H+ [cytosol] + Phosphate [cytosol] + Phosphatidylethanolamine (dioctadecanoyl, n-C18:0) [periplasm] | several | - | WP_017731307.1 or WP_017733838.1 | -
Phosphatidylethanolamine transport via ABC system (n-C18:1, periplasm) | ATP [cytosol] + H2O [cytosol] + Phosphatidylethanolamine (dioctadec-11-enoyl, n-C18:1) [cytosol] -> ADP [cytosol] + H+ [cytosol] + Phosphate [cytosol] + Phosphatidylethanolamine (dioctadec-11-enoyl, n-C18:1) [periplasm] | several | - | WP_017731307.1 or WP_017733838.1 | -
Phosphatidylglycerol transport via ABC system (n-C12:0, periplasm) | ATP [cytosol] + H2O [cytosol] + Phosphatidylglycerol (didodecanoyl, n-C12:0) [cytosol] -> ADP [cytosol] + H+ [cytosol] + Phosphate [cytosol] + Phosphatidylglycerol (didodecanoyl, n-C12:0) [periplasm] | several | - | WP_017731307.1 or WP_017733838.1 | -
Phosphatidylglycerol transport via ABC system (n-C14:0, periplasm) | ATP [cytosol] + H2O [cytosol] + Phosphatidylglycerol (ditetradecanoyl, n-C14:0) [cytosol] -> ADP [cytosol] + H+ [cytosol] + Phosphate [cytosol] + Phosphatidylglycerol (ditetradecanoyl, n-C14:0) [periplasm] | several | - | WP_017731307.1 or WP_017733838.1 | -
Phosphatidylglycerol transport via ABC system (n-C14:1, periplasm) | ATP [cytosol] + H2O [cytosol] + Phosphatidylglycerol (ditetradec-7-enoyl, n-C14:1) [cytosol] -> ADP [cytosol] + H+ [cytosol] + Phosphate [cytosol] + Phosphatidylglycerol (ditetradec-7-enoyl, n-C14:1) [periplasm] | several | - | WP_017731307.1 or WP_017733838.1 | -
Phosphatidylglycerol transport via ABC system (n-C16:0, periplasm) | ATP [cytosol] + H2O [cytosol] + Phosphatidylglycerol (dihexadecanoyl, n-C16:0) [cytosol] -> ADP [cytosol] + H+ [cytosol] + Phosphate [cytosol] + Phosphatidylglycerol (dihexadecanoyl, n-C16:0) [periplasm] | several | - | WP_017731307.1 or WP_017733838.1 | -
Phosphatidylglycerol transport via ABC system (n-C16:1, periplasm) | ATP [cytosol] + H2O [cytosol] + Phosphatidylglycerol (dihexadec-9-enoyl, n-C16:1) [cytosol] -> ADP [cytosol] + H+ [cytosol] + Phosphate [cytosol] + Phosphatidylglycerol (dihexadec-9-enoyl, n-C16:1) [periplasm] | several | - | WP_017731307.1 or WP_017733838.1 | -
Phosphatidylglycerol transport via ABC system (n-C18:0, periplasm) | ATP [cytosol] + H2O [cytosol] + Phosphatidylglycerol (dioctadecanoyl, n-C18:0) [cytosol] -> ADP [cytosol] + H+ [cytosol] + Phosphate [cytosol] + Phosphatidylglycerol (dioctadecanoyl, n-C18:0) [periplasm] | several | - | WP_017731307.1 or WP_017733838.1 | -
Phosphatidylglycerol transport via ABC system (n-C18:1, periplasm) | ATP [cytosol] + H2O [cytosol] + Phosphatidylglycerol (dioctadec-11-enoyl, n-C18:1) [cytosol] -> ADP [cytosol] + H+ [cytosol] + Phosphate [cytosol] + Phosphatidylglycerol (dioctadec-11-enoyl, n-C18:1) [periplasm] | several | - | WP_017731307.1 or WP_017733838.1 | -
Phosphatidylglycerophosphate transport via ABC system (n-C12:0, periplasm) | ATP [cytosol] + H2O [cytosol] + Phosphatidylglycerophosphate (didodecanoyl, n-C12:0) [cytosol] -> ADP [cytosol] + H+ [cytosol] + Phosphate [cytosol] + Phosphatidylglycerophosphate (didodecanoyl, n-C12:0) [periplasm] | several | - | WP_017731307.1 or WP_017733838.1 | -
Phosphatidylglycerophosphate transport via ABC system (n-C14:1, periplasm) | ATP [cytosol] + H2O [cytosol] + Phosphatidylglycerophosphate (ditetradec-7-enoyl, n-C14:1) [cytosol] -> ADP [cytosol] + H+ [cytosol] + Phosphate [cytosol] + Phosphatidylglycerophosphate (ditetradec-7-enoyl, n-C14:1) [periplasm] | several | - | WP_017731307.1 or WP_017733838.1 | -
Inorganic diphosphatase (one proton translocation) (periplasm) | H2O [cytosol] + Diphosphate [cytosol] -> 2 Phosphate [cytosol] + H+ [periplasm] | several | 3.6.1.1 | WP_086009470.1 | -
Na+/Propionate symporter (periplasm) | Sodium [periplasm] + Propionate (n-C3:0) [periplasm] -> Sodium [cytosol] + Propionate (n-C3:0) [cytosol] | several | - | WP_017732776.1 or WP_017733677.1 | -
L-proline reversible transport via proton symport (periplasm) | H+ [periplasm] + L-Proline [periplasm] <-> H+ [cytosol] + L-Proline [cytosol] | several | - | - | -
Na+/Proline-L symporter (periplasm) | Sodium [periplasm] + L-Proline [periplasm] -> Sodium [cytosol] + L-Proline [cytosol] | several | - | WP_017732776.1 or WP_017733677.1 | -
Salmochelin S4 transport via ABC system periplasm | ATP [cytosol] + H2O [cytosol] + Salmochelin-S4 [cytosol] -> ADP [cytosol] + H+ [cytosol] + Phosphate [cytosol] + Salmochelin-S4 [periplasm] | several | - | WP_017733342.1 | -
D Tartrate facilitated transport periplasm | D-tartrate [periplasm] <-> D-tartrate [cytosol] | several | - | - | -
Taurine transport via ABC system (periplasm) | ATP [cytosol] + H2O [cytosol] + Taurine [periplasm] -> ADP [cytosol] + H+ [cytosol] + Phosphate [cytosol] + Taurine [cytosol] | several | 3.6.3.36 | - | -
Trehalose transport via PEP:Pyr PTS (periplasm) | Phosphoenolpyruvate [cytosol] + Trehalose [periplasm] -> Pyruvate [cytosol] + Alpha,alpha'-Trehalose 6-phosphate [cytosol] | several | 2.7.1.69 | - | -
L-valine reversible transport via proton symport (periplasm) | H+ [periplasm] + L-Valine [periplasm] <-> H+ [cytosol] + L-Valine [cytosol] | several | - | - | -
D-xylose transport in via proton symport (periplasm) | H+ [periplasm] + D-Xylose [periplasm] -> H+ [cytosol] + D-Xylose [cytosol] | several | - | WP_017733948.1 | -
Indole transport via proton symport, irreversible (periplasm) | H+ [cytosol] + Indole [cytosol] -> H+ [periplasm] + Indole [periplasm] | several | - | WP_017730661.1 | -
Indole transport via proton symport, reversible (periplasm) | H+ [periplasm] + Indole [periplasm] <-> H+ [cytosol] + Indole [cytosol] | several | - | - | -
Succinate transport via proton symport (2 H) (periplasm) | 2 H+ [periplasm] + Succinate [periplasm] -> 2 H+ [cytosol] + Succinate [cytosol] | several | - | WP_017733766.1 | -
Succinate transport out via proton antiport (periplasm) | Succinate [cytosol] + H+ [periplasm] -> H+ [cytosol] + Succinate [periplasm] | several | - | - | -

Subsystem: Transport, Inner Membrane